# Cell cycle organisation > DNA replication > maturation > flap structure-specific endonuclease (FEN1)

Organism: Olea europaea
Source: MapMan bin assignment (PLAZA 5.0)

Genes assigned to this bin (1):
- Oeu034769.2

Identifier: 13.2.4.2
Parent bin: Cell cycle organisation > DNA replication > maturation
